# Aminoacyl-tRNA biosynthesis - Leishmania panamensis
KEGG pathway lpan00970
Organism: Leishmania panamensis (Eukaryotes > Protists > Euglenozoa > Kinetoplasts)
Genes are placed on KEGG's reference pathway by orthology. The organism may not use every step.
Only part of this genome's gene assignments is listed here.
Class: Genetic Information Processing > Translation

Reactions
L-Tyrosine => L-Tyrosyl-tRNA(Tyr). ATP + L-Tyrosine + tRNA(Tyr) <=> AMP + Diphosphate + L-Tyrosyl-tRNA(Tyr) (R02918, EC 6.1.1.1). Catalysed by tyrosyl-tRNA synthetase: TYRS (LPMP_141370).
L-Asparagine => L-Asparaginyl-tRNA(Asn). ATP + L-Asparagine + tRNA(Asn) <=> AMP + Diphosphate + L-Asparaginyl-tRNA(Asn) (R03648, EC 6.1.1.22). Catalysed by asparaginyl-tRNA synthetase: LPMP_202020.
L-Glutamine => Glutaminyl-tRNA. ATP + L-Glutamine + tRNA(Gln) <=> AMP + Diphosphate + Glutaminyl-tRNA (R03652, EC 6.1.1.18). Catalysed by glutaminyl-tRNA synthetase: LPMP_151390.
L-Histidine => L-Histidyl-tRNA(His). ATP + L-Histidine + tRNA(His) <=> AMP + Diphosphate + L-Histidyl-tRNA(His) (R03655, EC 6.1.1.21). Catalysed by histidyl-tRNA synthetase: LPMP_300650.
L-Isoleucine => L-Isoleucyl-tRNA(Ile). ATP + L-Isoleucine + tRNA(Ile) <=> AMP + Diphosphate + L-Isoleucyl-tRNA(Ile) (R03656, EC 6.1.1.5). Catalysed by isoleucyl-tRNA synthetase: ILERS (LPMP_355760).
L-Methionine => L-Methionyl-tRNA. ATP + L-Methionine + tRNA(Met) <=> AMP + Diphosphate + L-Methionyl-tRNA (R03659, EC 6.1.1.10). Catalysed by methionyl-tRNA synthetase: METRS (LPMP_210870).
L-Phenylalanine => L-Phenylalanyl-tRNA(Phe). ATP + L-Phenylalanine + tRNA(Phe) <=> AMP + Diphosphate + L-Phenylalanyl-tRNA(Phe) (R03660, EC 6.1.1.20). Catalysed by phenylalanyl-tRNA synthetase alpha chain: LPMP_320930.
